A KEGG organism pathway
Organism: Methylomonas methanica (Prokaryotes > Bacteria > other Gammaproteobacteria > Methylomonas)
The steps and any description are KEGG's general ones. This genome's genes are matched to them by orthology.

Genes
* Metme_2697: Serine--glyoxylate transaminase [K00830; EC 2.6.1.44, 2.6.1.45, 2.6.1.51]
* Metme_4271: isocitrate dehydrogenase, NADP-dependent [K00031; EC 1.1.1.42]
* Metme_0241: Manganese/iron superoxide dismutase [K04564; EC 1.15.1.1]

The pathway described above: Peroxisome - Methylomonas methanica
KEGG pathway mmt04146
Class: Cellular Processes > Transport and catabolism
